# Cell wall organisation > cellulose > cellulose synthase complex (CSC) > secondary cell wall CSC > regulatory protein (TED)

Organism: Acer truncatum
Source: MapMan bin assignment (PLAZA 5.0)

Genes assigned to this bin (2):
- Atru.chr4.839
- Atru.chr13.1710

Identifier: 21.1.1.5.1
Parent bin: Cell wall organisation > cellulose > cellulose synthase complex (CSC) > secondary cell wall CSC
